glycine betaine degradation II (mammalian) in Roseitalea porphyridii
Subsystem of Roseitalea-porphyridii (paromita98/RECONSTRUCTION-OF-GENOME-SCALE-METABOLIC-MODEL), a genome-scale metabolic model of Roseitalea porphyridii. It holds 4 reactions and 4 genes.

1. Trimethylaminoacetate:L-homosysteine S-methyltransferase, EC 2.1.1.5
   Homocysteine + BET -> L-Methionine + Dimethylglycine  (cytosol)
   Genes: NZ_CP036532_1_929135_928188
   KEGG R02821; MetaNetX MNXR96250

2. dimethylglycine dehydrogenase, EC 1.5.8.4
   H2O + H+ + FAD + Dimethylglycine <-> Formaldehyde + Sarcosine + FADH2  (cytosol)
   Genes: NZ_CP036532_1_2596863_2599406 or NZ_CP036532_1_934809_932269

3. 5,10-Methylenetetrahydrofolate:glycine hydroxymethyltransferase, EC 2.1.2.1
   H2O + Glycine + 5-10-Methylenetetrahydrofolate <-> L-Serine + Tetrahydrofolate  (cytosol)
   Genes: NZ_CP036532_1_1422956_1424215
   KEGG R00945; MetaNetX MNXR100142

4. 5,10-methylenetetrahydromethanopterin:glycine hydroxymethyltransferase, EC 2.1.2.1
   L-Serine + H4MPT -> H2O + Glycine + 5,10-Methylenetetrahydromethanopterin  (cytosol)
   Genes: NZ_CP036532_1_1422956_1424215 Closed in the default model.